L-histidine biosynthesis in Mycolicibacterium llatzerense

Class: Amino-acid biosynthesis. Proteins placed by automatic annotation (unreviewed entries).

Sub-pathway: L-histidine from 5-phospho-alpha-D-ribose 1-diphosphate
Step 1 of 9: ATP phosphoribosyltransferase (EC 2.4.2.17). Genes: hisG (TL10_17780, A0A0D1J2G6)
  1-(5-phospho-beta-D-ribosyl)-ATP + diphosphate = 5-phospho-alpha-D-ribose 1-diphosphate + ATP [RHEA:18473]
Step 2 of 9: phosphoribosyl-ATP diphosphatase (EC 3.6.1.31). Genes: hisE (TL10_17785, A0A0D1L4A1)
  1-(5-phospho-beta-D-ribosyl)-ATP + H2O = 1-(5-phospho-beta-D-ribosyl)-5'-AMP + diphosphate + H(+) [RHEA:22828]
Step 3 of 9: phosphoribosyl-AMP cyclohydrolase (EC 3.5.4.19); phosphoribosyl-ATP diphosphatase (EC 3.6.1.31). Genes: hisI (TL10_13640, A0A0D1LK73)
  1-(5-phospho-beta-D-ribosyl)-5'-AMP + H2O = 1-(5-phospho-beta-D-ribosyl)-5-[(5-phospho-beta-D-ribosylamino)methylideneamino]imidazole-4-carboxamide [RHEA:20049]
  1-(5-phospho-beta-D-ribosyl)-ATP + H2O = 1-(5-phospho-beta-D-ribosyl)-5'-AMP + diphosphate + H(+) [RHEA:22828]
Step 4 of 9: 1-(5-phosphoribosyl)-5-[(5-phosphoribosylamino)methylideneamino]imidazole-4-carboxamide isomerase (EC 5.3.1.16); phosphoribosylanthranilate isomerase (EC 5.3.1.24). Genes: priA (TL10_13655, A0A0D1J485)
  1-(5-phospho-beta-D-ribosyl)-5-[(5-phospho-beta-D-ribosylamino)methylideneamino]imidazole-4-carboxamide = 5-[(5-phospho-1-deoxy-D-ribulos-1-ylimino)methylamino]-1-(5-phospho-beta-D-ribosyl)imidazole-4-carboxamide [RHEA:15469]
  N-(5-phospho-beta-D-ribosyl)anthranilate = 1-(2-carboxyphenylamino)-1-deoxy-D-ribulose 5-phosphate [RHEA:21540]
Step 5 of 9: imidazole glycerol-phosphate synthase (EC 4.3.2.10). Genes: hisF (TL10_13645, A0A0D1LDI7)
  5-[(5-phospho-1-deoxy-D-ribulos-1-ylimino)methylamino]-1-(5-phospho-beta-D-ribosyl)imidazole-4-carboxamide + L-glutamine = D-erythro-1-(imidazol-4-yl)glycerol 3-phosphate + 5-amino-1-(5-phospho-beta-D-ribosyl)imidazole-4-carboxamide + L-glutamate + H(+) [RHEA:24793]
Step 5 of 9: imidazole glycerol-phosphate synthase (EC 4.3.2.10); glutaminase (EC 3.5.1.2). Genes: hisH (TL10_13660, A0A0D1JV11)
  5-[(5-phospho-1-deoxy-D-ribulos-1-ylimino)methylamino]-1-(5-phospho-beta-D-ribosyl)imidazole-4-carboxamide + L-glutamine = D-erythro-1-(imidazol-4-yl)glycerol 3-phosphate + 5-amino-1-(5-phospho-beta-D-ribosyl)imidazole-4-carboxamide + L-glutamate + H(+) [RHEA:24793]
  L-glutamine + H2O = L-glutamate + NH4(+) [RHEA:15889]
Step 6 of 9: imidazoleglycerol-phosphate dehydratase (EC 4.2.1.19). Genes: hisB (TL10_13665, A0A0D1L6B5)
  D-erythro-1-(imidazol-4-yl)glycerol 3-phosphate = 3-(imidazol-4-yl)-2-oxopropyl phosphate + H2O [RHEA:11040]
Step 7 of 9: histidinol-phosphate transaminase (EC 2.6.1.9). Genes: hisC (TL10_13670, A0A0D1L6F8)
  L-histidinol phosphate + 2-oxoglutarate = 3-(imidazol-4-yl)-2-oxopropyl phosphate + L-glutamate [RHEA:23744]
Step 8 of 9: histidinol-phosphatase (EC 3.1.3.15). Genes: TL10_24400 (A0A0D1L7Z4)
  L-histidinol phosphate + H2O = L-histidinol + phosphate [RHEA:14465]
Step 9 of 9: histidinol dehydrogenase (EC 1.1.1.23). Genes: hisD (TL10_13675, A0A0D1LK78)
  L-histidinol + 2 NAD(+) + H2O = L-histidine + 2 NADH + 3 H(+) [RHEA:20641]
